L-homocysteine biosynthesis in Geodermatophilus africanus

Class: Amino-acid biosynthesis. Proteins placed by automatic annotation (unreviewed entries).

Sub-pathway: L-homocysteine from S-adenosyl-L-homocysteine
Step 1 of 1: adenosylhomocysteinase (EC 3.13.2.1). Genes: ahcY (SAMN05660209_01143, A0A1H3ECX5)
  S-adenosyl-L-homocysteine + H2O = L-homocysteine + adenosine [RHEA:21708]
